# NACA4P
Organism: Homo sapiens
Evidence: text mining, prediction, high-throughput screens or automatic expansion of pathway diagrams; not curated as such by hand
Identifier: Q9BZK3
Protein name: Putative nascent polypeptide-associated complex subunit alpha-like protein

Text-mined or predicted regulation:
1. Transcription factors without a cited paper, each regulates transcription of NACA4P: CTCF, E2F1, EGR1, ESR1, FOXA1, GATA2, GATA3, HNF4A, MITF, STAT1, TFAP2C [PAZAR, DoRothEA confidence D]; HINFP, MBD3, NFE2L1, ZNF217, ZNF644 [ReMap, DoRothEA confidence D]

Intercellular roles and location: intracellular